Organism: Malurus cyaneus samueli. Proteins placed by automatic annotation (unreviewed entries).

Sub-pathway: phosphatidylcholine from phosphocholine
Step 1 of 2: choline-phosphate cytidylyltransferase (EC 2.7.7.15). Genes: ENSMCSG00000000549.1 (A0A8C5T0S1), ENSMCSG00000010685.1 (A0A8C5U792)
  phosphocholine + CTP + H(+) = CDP-choline + diphosphate [RHEA:18997]

Not placed at a step:
Member: phosphatidylethanolamine N-methyltransferase (EC 2.1.1.17); phosphatidyl-N-methylethanolamine N-methyltransferase (EC 2.1.1.71). Genes: PEMT (A0A8C5TC96)
  a 1,2-diacyl-sn-glycero-3-phosphoethanolamine + S-adenosyl-L-methionine = a 1,2-diacyl-sn-glycero-3-phospho-N-methylethanolamine + S-adenosyl-L-homocysteine + H(+) [RHEA:11164]
  a 1,2-diacyl-sn-glycero-3-phospho-N-methylethanolamine + S-adenosyl-L-methionine = a 1,2-diacyl-sn-glycero-3-phospho-N,N-dimethylethanolamine + S-adenosyl-L-homocysteine + H(+) [RHEA:32735]
  a 1,2-diacyl-sn-glycero-3-phospho-N,N-dimethylethanolamine + S-adenosyl-L-methionine = a 1,2-diacyl-sn-glycero-3-phosphocholine + S-adenosyl-L-homocysteine + H(+) [RHEA:32739]
  1-hexadecanoyl-2-(4Z,7Z,10Z,13Z,16Z,19Z-docosahexaenoyl)-sn-glycero-3-phospho-N-methylethanolamine + S-adenosyl-L-methionine = 1-hexadecanoyl-2-(4Z,7Z,10Z,13Z,16Z,19Z-docosahexaenoyl)-sn-glycero-3-phospho-N,N-dimethylethanolamine + S-adenosyl-L-homocysteine + H(+) [RHEA:70767]
  1,2-di-(9Z,12Z-octadecadienoyl)-sn-glycero-3-phospho-N,N-dimethylethanolamine + S-adenosyl-L-methionine = 1,2-di-(9Z,12Z-octadecadienoyl)-sn-glycero-3-phosphocholine + S-adenosyl-L-homocysteine + H(+) [RHEA:70747]
  1,2-di-(9Z-octadecenoyl)-sn-glycero-3-phospho-N-methylethanolamine + S-adenosyl-L-methionine = 1,2-di-(9Z-octadecenoyl)-sn-glycero-3-phospho-N,N-dimethylethanolamine + S-adenosyl-L-homocysteine + H(+) [RHEA:46112]
  1,2-di-(9Z-octadecenoyl)-sn-glycero-3-phosphoethanolamine + S-adenosyl-L-methionine = 1,2-di-(9Z-octadecenoyl)-sn-glycero-3-phospho-N-methylethanolamine + S-adenosyl-L-homocysteine + H(+) [RHEA:70619]
  1,2-di-(9Z,12Z-octadecadienoyl)-sn-glycero-3-phospho-N-methylethanolamine + S-adenosyl-L-methionine = 1,2-di-(9Z,12Z-octadecadienoyl)-sn-glycero-3-phospho-N,N-dimethylethanolamine + S-adenosyl-L-homocysteine + H(+) [RHEA:70743]
  1,2-di-(9Z,12Z,15Z-octadecatrienoyl)-sn-glycero-3-phospho-N,N-dimethylethanolamine + S-adenosyl-L-methionine = 1,2-di-(9Z,12Z,15Z-octadecatrienoyl)-sn-glycero-3-phosphocholine + S-adenosyl-L-homocysteine + H(+) [RHEA:70759]
  1,2-di-(9Z,12Z,15Z-octadecatrienoyl)-sn-glycero-3-phospho-N-methylethanolamine + S-adenosyl-L-methionine = 1,2-di-(9Z,12Z,15Z-octadecatrienoyl)-sn-glycero-3-phospho-N,N-dimethylethanolamine + S-adenosyl-L-homocysteine + H(+) [RHEA:70755]
  1,2-di-(9Z,12Z,15Z-octadecatrienoyl)-sn-glycero-3-phosphoethanolamine + S-adenosyl-L-methionine = 1,2-di-(9Z,12Z,15Z-octadecatrienoyl)-sn-glycero-3-phospho-N-methylethanolamine + S-adenosyl-L-homocysteine + H(+) [RHEA:70751]
  1,2-di-(9Z,12Z-octadecadienoyl)-sn-glycero-3-phosphoethanolamine + S-adenosyl-L-methionine = 1,2-di-(9Z,12Z-octadecadienoyl)-sn-glycero-3-phospho-N-methylethanolamine + S-adenosyl-L-homocysteine + H(+) [RHEA:70739]
  1,2-di-(9Z-octadecenoyl)-sn-glycero-3-phospho-N,N-dimethylethanolamine + S-adenosyl-L-methionine = 1,2-di-(9Z-octadecenoyl)-sn-glycero-3-phosphocholine + S-adenosyl-L-homocysteine + H(+) [RHEA:70623]
  1-hexadecanoyl-2-(4Z,7Z,10Z,13Z,16Z,19Z-docosahexaenoyl)-sn-glycero-3-phosphoethanolamine + S-adenosyl-L-methionine = 1-hexadecanoyl-2-(4Z,7Z,10Z,13Z,16Z,19Z-docosahexaenoyl)-sn-glycero-3-phospho-N-methylethanolamine + S-adenosyl-L-homocysteine + H(+) [RHEA:70763]
  1-hexadecanoyl-2-(4Z,7Z,10Z,13Z,16Z,19Z-docosahexaenoyl)-sn-glycero-3-phospho-N,N-dimethylethanolamine + S-adenosyl-L-methionine = 1-hexadecanoyl-2-(4Z,7Z,10Z,13Z,16Z,19Z-docosahexaenoyl)-sn-glycero-3-phosphocholine + S-adenosyl-L-homocysteine + H(+) [RHEA:70771]
Member: phosphatidylethanolamine N-methyltransferase (EC 2.1.1.17); phosphatidyl-N-methylethanolamine N-methyltransferase (EC 2.1.1.71). Genes: PEMT (A0A8C5TCB6)
  a 1,2-diacyl-sn-glycero-3-phosphoethanolamine + S-adenosyl-L-methionine = a 1,2-diacyl-sn-glycero-3-phospho-N-methylethanolamine + S-adenosyl-L-homocysteine + H(+) [RHEA:11164]
  a 1,2-diacyl-sn-glycero-3-phospho-N-methylethanolamine + S-adenosyl-L-methionine = a 1,2-diacyl-sn-glycero-3-phospho-N,N-dimethylethanolamine + S-adenosyl-L-homocysteine + H(+) [RHEA:32735]
  a 1,2-diacyl-sn-glycero-3-phospho-N,N-dimethylethanolamine + S-adenosyl-L-methionine = a 1,2-diacyl-sn-glycero-3-phosphocholine + S-adenosyl-L-homocysteine + H(+) [RHEA:32739]
  1-hexadecanoyl-2-(4Z,7Z,10Z,13Z,16Z,19Z-docosahexaenoyl)-sn-glycero-3-phospho-N,N-dimethylethanolamine + S-adenosyl-L-methionine = 1-hexadecanoyl-2-(4Z,7Z,10Z,13Z,16Z,19Z-docosahexaenoyl)-sn-glycero-3-phosphocholine + S-adenosyl-L-homocysteine + H(+) [RHEA:70771]
  1,2-di-(9Z,12Z,15Z-octadecatrienoyl)-sn-glycero-3-phosphoethanolamine + S-adenosyl-L-methionine = 1,2-di-(9Z,12Z,15Z-octadecatrienoyl)-sn-glycero-3-phospho-N-methylethanolamine + S-adenosyl-L-homocysteine + H(+) [RHEA:70751]
  1,2-di-(9Z,12Z-octadecadienoyl)-sn-glycero-3-phospho-N-methylethanolamine + S-adenosyl-L-methionine = 1,2-di-(9Z,12Z-octadecadienoyl)-sn-glycero-3-phospho-N,N-dimethylethanolamine + S-adenosyl-L-homocysteine + H(+) [RHEA:70743]
  1,2-di-(9Z-octadecenoyl)-sn-glycero-3-phosphoethanolamine + S-adenosyl-L-methionine = 1,2-di-(9Z-octadecenoyl)-sn-glycero-3-phospho-N-methylethanolamine + S-adenosyl-L-homocysteine + H(+) [RHEA:70619]
  1,2-di-(9Z,12Z-octadecadienoyl)-sn-glycero-3-phospho-N,N-dimethylethanolamine + S-adenosyl-L-methionine = 1,2-di-(9Z,12Z-octadecadienoyl)-sn-glycero-3-phosphocholine + S-adenosyl-L-homocysteine + H(+) [RHEA:70747]
  1-hexadecanoyl-2-(4Z,7Z,10Z,13Z,16Z,19Z-docosahexaenoyl)-sn-glycero-3-phospho-N-methylethanolamine + S-adenosyl-L-methionine = 1-hexadecanoyl-2-(4Z,7Z,10Z,13Z,16Z,19Z-docosahexaenoyl)-sn-glycero-3-phospho-N,N-dimethylethanolamine + S-adenosyl-L-homocysteine + H(+) [RHEA:70767]
  1,2-di-(9Z-octadecenoyl)-sn-glycero-3-phospho-N-methylethanolamine + S-adenosyl-L-methionine = 1,2-di-(9Z-octadecenoyl)-sn-glycero-3-phospho-N,N-dimethylethanolamine + S-adenosyl-L-homocysteine + H(+) [RHEA:46112]
  1,2-di-(9Z,12Z,15Z-octadecatrienoyl)-sn-glycero-3-phospho-N-methylethanolamine + S-adenosyl-L-methionine = 1,2-di-(9Z,12Z,15Z-octadecatrienoyl)-sn-glycero-3-phospho-N,N-dimethylethanolamine + S-adenosyl-L-homocysteine + H(+) [RHEA:70755]
  1,2-di-(9Z-octadecenoyl)-sn-glycero-3-phospho-N,N-dimethylethanolamine + S-adenosyl-L-methionine = 1,2-di-(9Z-octadecenoyl)-sn-glycero-3-phosphocholine + S-adenosyl-L-homocysteine + H(+) [RHEA:70623]
  1,2-di-(9Z,12Z,15Z-octadecatrienoyl)-sn-glycero-3-phospho-N,N-dimethylethanolamine + S-adenosyl-L-methionine = 1,2-di-(9Z,12Z,15Z-octadecatrienoyl)-sn-glycero-3-phosphocholine + S-adenosyl-L-homocysteine + H(+) [RHEA:70759]
  1,2-di-(9Z,12Z-octadecadienoyl)-sn-glycero-3-phosphoethanolamine + S-adenosyl-L-methionine = 1,2-di-(9Z,12Z-octadecadienoyl)-sn-glycero-3-phospho-N-methylethanolamine + S-adenosyl-L-homocysteine + H(+) [RHEA:70739]
  1-hexadecanoyl-2-(4Z,7Z,10Z,13Z,16Z,19Z-docosahexaenoyl)-sn-glycero-3-phosphoethanolamine + S-adenosyl-L-methionine = 1-hexadecanoyl-2-(4Z,7Z,10Z,13Z,16Z,19Z-docosahexaenoyl)-sn-glycero-3-phospho-N-methylethanolamine + S-adenosyl-L-homocysteine + H(+) [RHEA:70763]

Pathway: phosphatidylcholine biosynthesis (phospholipid metabolism) in Malurus cyaneus samueli.
